A KEGG organism pathway
Organism: Dehalococcoides mccartyi BAV1 (Prokaryotes > Bacteria > Chloroflexota > Dehalococcoides)
Genes are placed on KEGG's reference pathway by orthology. The organism may not use every step.

Reaction sequence 1 (genes listed for only part of it):
1) 5-Phospho-alpha-D-ribose 1-diphosphate <=> 1-(5-Phospho-D-ribosyl)-ATP. 1-(5-Phospho-D-ribosyl)-ATP + Diphosphate <=> ATP + 5-Phospho-alpha-D-ribose 1-diphosphate (R01071, EC 2.4.2.17). Catalysed by ATP phosphoribosyltransferase: DehaBAV1_0764.
2) 1-(5-Phospho-D-ribosyl)-ATP => Phosphoribosyl-AMP. Reaction R04035. No gene is listed for this step.
3) Phosphoribosyl-AMP => 5-(5-Phospho-D-ribosylaminoformimino)-1-(5-phosphoribosyl)-imidazole-4-carboxamide. Phosphoribosyl-AMP + H2O <=> 5-(5-Phospho-D-ribosylaminoformimino)-1-(5-phosphoribosyl)-imidazole-4-carboxamide (R04037, EC 3.5.4.19). Catalysed by phosphoribosyl-AMP cyclohydrolase: DehaBAV1_1140.
4) 5-(5-Phospho-D-ribosylaminoformimino)-1-(5-phosphoribosyl)-imidazole-4-carboxamide <=> N-(5'-Phospho-D-1'-ribulosylformimino)-5-amino-1-(5''-phospho-D-ribosyl)-4-imidazolecarboxamide (R04640, EC 5.3.1.16). Catalysed by phosphoribosylformimino-5-aminoimidazole carboxamide ribotide isomerase: DehaBAV1_1142.
5) N-(5'-Phospho-D-1'-ribulosylformimino)-5-amino-1-(5''-phospho-D-ribosyl)-4-imidazolecarboxamide => D-erythro-1-(Imidazol-4-yl)glycerol 3-phosphate. N-(5'-Phospho-D-1'-ribulosylformimino)-5-amino-1-(5''-phospho-D-ribosyl)-4-imidazolecarboxamide + L-Glutamine <=> D-erythro-1-(Imidazol-4-yl)glycerol 3-phosphate + 1-(5'-Phosphoribosyl)-5-amino-4-imidazolecarboxamide + L-Glutamate (R04558, EC 4.3.2.10). Catalysed by imidazole glycerol-phosphate synthase subunit HisF: DehaBAV1_0851, DehaBAV1_0958; imidazole glycerol-phosphate synthase subunit HisH: DehaBAV1_0961.
6) D-erythro-1-(Imidazol-4-yl)glycerol 3-phosphate => 3-(Imidazol-4-yl)-2-oxopropyl phosphate. D-erythro-1-(Imidazol-4-yl)glycerol 3-phosphate <=> 3-(Imidazol-4-yl)-2-oxopropyl phosphate + H2O (R03457, EC 4.2.1.19). Catalysed by imidazoleglycerol-phosphate dehydratase: DehaBAV1_0761.
7) 3-(Imidazol-4-yl)-2-oxopropyl phosphate <=> L-Histidinol phosphate. L-Histidinol phosphate + 2-Oxoglutarate <=> 3-(Imidazol-4-yl)-2-oxopropyl phosphate + L-Glutamate (R03243, EC 2.6.1.9). Catalysed by histidinol-phosphate aminotransferase: DehaBAV1_0625, DehaBAV1_0762.
8) L-Histidinol phosphate => L-Histidinol. Reaction R03013. No gene is listed for this step.
9) L-Histidinol => L-Histidinal. L-Histidinol + NAD+ <=> L-Histidinal + NADH + H+ (R03012, EC 1.1.1.23). Catalysed by histidinol dehydrogenase: DehaBAV1_0763.
10) L-Histidinal => L-Histidine. L-Histidinal + H2O + NAD+ <=> L-Histidine + NADH + H+ (R01163, EC 1.1.1.23). Catalysed by histidinol dehydrogenase: DehaBAV1_0763.

This pathway is Histidine metabolism - Dehalococcoides mccartyi BAV1.
KEGG pathway deb00340
Class: Metabolism > Amino acid metabolism
